Lipopolysaccharide biosynthesis in Paracoccus methylarcula

Class: Bacterial outer membrane biogenesis. Proteins placed by automatic annotation (unreviewed entries).

Member: 3-deoxy-8-phosphooctulonate synthase (EC 2.5.1.55). Genes: kdsA (A7A09_011650, A0A422QX40)
  D-arabinose 5-phosphate + phosphoenolpyruvate + H2O = 3-deoxy-alpha-D-manno-2-octulosonate-8-phosphate + phosphate [RHEA:14053]
